Ascorbate and aldarate metabolism - Hymenobacter cellulosilyticus
KEGG pathway hcu00053
Organism: Hymenobacter cellulosilyticus (Prokaryotes > Bacteria > Bacteroidota > Hymenobacter)
Genes are placed on KEGG's reference pathway by orthology. The organism may not use every step.
Class: Metabolism > Carbohydrate metabolism

Reactions:
  UDP-glucose => UDP-glucuronate. UDP-glucose + H2O + 2 NAD+ <=> UDP-glucuronate + 2 NADH + 2 H+ (R00286, EC 1.1.1.22). Catalysed by UDPglucose 6-dehydrogenase: MUN79_11330.
  L-Gulonate <=> L-Gulono-1,4-lactone. L-Gulono-1,4-lactone + H2O <=> L-Gulonate (R02933, EC 3.1.1.17). Catalysed by gluconolactonase: MUN79_06450.
  L-Ribulose 5-phosphate <=> D-Xylulose 5-phosphate (R05850, EC 5.1.3.4). Catalysed by L-ribulose-5-phosphate 4-epimerase: MUN79_15910.
